Organism: Aliirhizobium cellulosilyticum. Proteins placed by automatic annotation (unreviewed entries).

Sub-pathway: 2-oxobutanoate from L-threonine
Step 1 of 1: threonine ammonia-lyase (EC 4.3.1.19). Genes: ilvA (GGE31_000020, A0A7W6TA96)
  L-threonine = 2-oxobutanoate + NH4(+) [RHEA:22108]

Sub-pathway: 2-oxobutanoate from pyruvate
Step 1 of 3: (R)-citramalate synthase (EC 2.3.3.21). Genes: GGE31_003985 (A0A7W6SB39)
  pyruvate + acetyl-CoA + H2O = (3R)-citramalate + CoA + H(+) [RHEA:19045]

Sub-pathway: L-isoleucine from 2-oxobutanoate
Step 1 of 4: acetolactate synthase (EC 2.2.1.6). Genes: GGE31_000688 (A0A7W4SSL5), GGE31_000687 (A0A7W6UV75)
  2 pyruvate + H(+) = (2S)-2-acetolactate + CO2 [RHEA:25249]
Step 2 of 4: ketol-acid reductoisomerase (NADP(+)) (EC 1.1.1.86); ketol-acid reductoisomerase [NAD(P)(+)] (EC 1.1.1.383). Genes: ilvC (GGE31_000369, A0A7W6S5Q5)
  (2R)-2,3-dihydroxy-3-methylbutanoate + NADP(+) = (2S)-2-acetolactate + NADPH + H(+) [RHEA:22068]
  (2R,3R)-2,3-dihydroxy-3-methylpentanoate + NADP(+) = (S)-2-ethyl-2-hydroxy-3-oxobutanoate + NADPH + H(+) [RHEA:13493]
Step 3 of 4: dihydroxy-acid dehydratase (EC 4.2.1.9). Genes: ilvD (GGE31_005544, A0A7W6V441)
  (2R)-2,3-dihydroxy-3-methylbutanoate = 3-methyl-2-oxobutanoate + H2O [RHEA:24809]
  (2R,3R)-2,3-dihydroxy-3-methylpentanoate = (S)-3-methyl-2-oxopentanoate + H2O [RHEA:27694]
Step 4 of 4: branched-chain-amino-acid transaminase (EC 2.6.1.42). Genes: GGE31_002717 (A0A7W6TF68)
  L-leucine + 2-oxoglutarate = 4-methyl-2-oxopentanoate + L-glutamate [RHEA:18321]
  L-valine + 2-oxoglutarate = 3-methyl-2-oxobutanoate + L-glutamate [RHEA:24813]
  L-isoleucine + 2-oxoglutarate = (S)-3-methyl-2-oxopentanoate + L-glutamate [RHEA:24801]

Pathway: L-isoleucine biosynthesis (amino-acid biosynthesis) in Aliirhizobium cellulosilyticum.
